A KEGG organism pathway
Organism: Sneathiella marina (Prokaryotes > Bacteria > Alphaproteobacteria > Sneathiella)
The steps and any description are KEGG's general ones. This genome's genes are matched to them by orthology.

## Reaction sequence 1
Step 1: 5-Phospho-alpha-D-ribose 1-diphosphate + L-Glutamine => 5-Phosphoribosylamine. 5-Phosphoribosylamine + Diphosphate + L-Glutamate <=> L-Glutamine + 5-Phospho-alpha-D-ribose 1-diphosphate + H2O (R01072, EC 2.4.2.14). Catalysed by amidophosphoribosyltransferase: purF (NBZ79_12530).
Step 2: 5-Phosphoribosylamine => 5'-Phosphoribosylglycinamide. ATP + 5-Phosphoribosylamine + Glycine <=> ADP + Orthophosphate + 5'-Phosphoribosylglycinamide (R04144, EC 6.3.4.13). Catalysed by phosphoribosylamine---glycine ligase: purD (NBZ79_04040).
Step 3: 5'-Phosphoribosylglycinamide => 5'-Phosphoribosyl-N-formylglycinamide. 10-Formyltetrahydrofolate + 5'-Phosphoribosylglycinamide <=> Tetrahydrofolate + 5'-Phosphoribosyl-N-formylglycinamide (R04325, EC 2.1.2.2). Catalysed by phosphoribosylglycinamide formyltransferase 1: purN (NBZ79_09715).
Step 4: 5'-Phosphoribosyl-N-formylglycinamide => 2-(Formamido)-N1-(5'-phosphoribosyl)acetamidine. ATP + 5'-Phosphoribosyl-N-formylglycinamide + L-Glutamine + H2O <=> ADP + Orthophosphate + 2-(Formamido)-N1-(5'-phosphoribosyl)acetamidine + L-Glutamate (R04463, EC 6.3.5.3). Catalysed by phosphoribosylformylglycinamidine synthase subunit PurS: purS (NBZ79_09900); phosphoribosylformylglycinamidine synthase subunit PurQ / glutaminase: purQ (NBZ79_09895); phosphoribosylformylglycinamidine synthase subunit PurL: purL (NBZ79_09890).
Step 5: 2-(Formamido)-N1-(5'-phosphoribosyl)acetamidine => Aminoimidazole ribotide. ATP + 2-(Formamido)-N1-(5'-phosphoribosyl)acetamidine <=> ADP + Orthophosphate + Aminoimidazole ribotide (R04208, EC 6.3.3.1). Catalysed by phosphoribosylformylglycinamidine cyclo-ligase: purM (NBZ79_09720).
Step 6: Aminoimidazole ribotide => 5-Carboxyamino-1-(5-phospho-D-ribosyl)imidazole. ATP + Aminoimidazole ribotide + HCO3- <=> ADP + Orthophosphate + 5-Carboxyamino-1-(5-phospho-D-ribosyl)imidazole (R07404, EC 6.3.4.18). Catalysed by 5-(carboxyamino)imidazole ribonucleotide synthase: NBZ79_07880.
Step 7: 5-Carboxyamino-1-(5-phospho-D-ribosyl)imidazole <=> 1-(5-Phospho-D-ribosyl)-5-amino-4-imidazolecarboxylate (R07405, EC 5.4.99.18). Catalysed by 5-(carboxyamino)imidazole ribonucleotide mutase: purE (NBZ79_07885).
Step 8: 1-(5-Phospho-D-ribosyl)-5-amino-4-imidazolecarboxylate <=> 1-(5'-Phosphoribosyl)-5-amino-4-(N-succinocarboxamide)-imidazole. ATP + 1-(5-Phospho-D-ribosyl)-5-amino-4-imidazolecarboxylate + L-Aspartate <=> ADP + Orthophosphate + 1-(5'-Phosphoribosyl)-5-amino-4-(N-succinocarboxamide)-imidazole (R04591, EC 6.3.2.6). Catalysed by phosphoribosylaminoimidazole-succinocarboxamide synthase: NBZ79_09905.
Step 9: 1-(5'-Phosphoribosyl)-5-amino-4-(N-succinocarboxamide)-imidazole <=> 1-(5'-Phosphoribosyl)-5-amino-4-imidazolecarboxamide. 1-(5'-Phosphoribosyl)-5-amino-4-(N-succinocarboxamide)-imidazole <=> Fumarate + 1-(5'-Phosphoribosyl)-5-amino-4-imidazolecarboxamide (R04559, EC 4.3.2.2). Catalysed by adenylosuccinate lyase: purB (NBZ79_09915).
Step 10: 1-(5'-Phosphoribosyl)-5-amino-4-imidazolecarboxamide => 1-(5'-Phosphoribosyl)-5-formamido-4-imidazolecarboxamide. 10-Formyltetrahydrofolate + 1-(5'-Phosphoribosyl)-5-amino-4-imidazolecarboxamide <=> Tetrahydrofolate + 1-(5'-Phosphoribosyl)-5-formamido-4-imidazolecarboxamide (R04560, EC 2.1.2.3). Catalysed by phosphoribosylaminoimidazolecarboxamide formyltransferase / IMP cyclohydrolase: purH (NBZ79_19210).
Step 11: 1-(5'-Phosphoribosyl)-5-formamido-4-imidazolecarboxamide <=> IMP. IMP + H2O <=> 1-(5'-Phosphoribosyl)-5-formamido-4-imidazolecarboxamide (R01127, EC 3.5.4.10). Catalysed by phosphoribosylaminoimidazolecarboxamide formyltransferase / IMP cyclohydrolase: purH.

## Reaction sequence 2
Step 1: Xanthine => Urate. Xanthine + NAD+ + H2O <=> Urate + NADH + H+ (R02103, EC 1.17.1.4). Catalysed by xanthine dehydrogenase small subunit: xdhA (NBZ79_04700); xanthine dehydrogenase large subunit: xdhB (NBZ79_04695).
Step 2: Urate => 5-Hydroxyisourate. Urate + NADH + H+ + Oxygen <=> 5-Hydroxyisourate + NAD+ + H2O (R09514, EC 1.14.13.113). Catalysed by FAD-dependent urate hydroxylase: NBZ79_14290.
Step 3: 5-Hydroxyisourate => 5-Hydroxy-2-oxo-4-ureido-2,5-dihydro-1H-imidazole-5-carboxylate. 5-Hydroxyisourate + H2O <=> 5-Hydroxy-2-oxo-4-ureido-2,5-dihydro-1H-imidazole-5-carboxylate (R06601, EC 3.5.2.17). Catalysed by 5-hydroxyisourate hydrolase: uraH (NBZ79_04710).
Step 4: 5-Hydroxy-2-oxo-4-ureido-2,5-dihydro-1H-imidazole-5-carboxylate => (S)-Allantoin. 5-Hydroxy-2-oxo-4-ureido-2,5-dihydro-1H-imidazole-5-carboxylate <=> (S)-Allantoin + CO2 (R06604, EC 4.1.1.97). Catalysed by 2-oxo-4-hydroxy-4-carboxy-5-ureidoimidazoline decarboxylase: uraD (NBZ79_04725).
Step 5: (S)-Allantoin <=> Allantoate. (S)-Allantoin + H2O <=> Allantoate (R02425, EC 3.5.2.5). Catalysed by allantoinase: puuE (NBZ79_04720).
Step 6: Allantoate <=> Urea. Allantoate + H2O <=> (S)-Ureidoglycolate + Urea (R02422, EC 3.5.3.4). Catalysed by allantoicase: alc (NBZ79_04730).

## Reaction sequence 3 (genes listed for only part of it)
Step 1: AMP => IMP. Reaction R00181. No gene is listed for this step.
Step 2: IMP => Inosine. IMP + H2O <=> Inosine + Orthophosphate (R01126, EC 3.1.3.5). Catalysed by 5'-nucleotidase: NBZ79_07600; 5'/3'-nucleotidase: surE (NBZ79_11890).
Step 3: From the substrate of step 1: AMP => Adenosine. AMP + H2O <=> Adenosine + Orthophosphate (R00183, EC 3.1.3.5). Catalysed by 5'-nucleotidase: NBZ79_07600; 5'/3'-nucleotidase: surE.
Step 4: Adenosine => Inosine. Adenosine + H2O <=> Inosine + Ammonia (R01560, EC 3.5.4.4). Catalysed by adenosine deaminase: add (NBZ79_04965); purine-nucleoside/S-methyl-5'-thioadenosine phosphorylase / adenosine deaminase: pgeF (NBZ79_05130).
Step 5: Inosine <=> Hypoxanthine. Inosine + Orthophosphate <=> Hypoxanthine + alpha-D-Ribose 1-phosphate (R01863, EC 2.4.2.1). Catalysed by purine-nucleoside phosphorylase: NBZ79_04990; purine-nucleoside/S-methyl-5'-thioadenosine phosphorylase / adenosine deaminase: pgeF.
Step 6: Hypoxanthine => Xanthine. Hypoxanthine + NAD+ + H2O <=> Xanthine + NADH + H+ (R01768, EC 1.17.1.4). Catalysed by xanthine dehydrogenase small subunit: xdhA; xanthine dehydrogenase large subunit: xdhB.
Step 7: Xanthine => Urate. Reaction R02103 (xdhA, xdhB), as in step 1 of reaction sequence 2.

## Reaction sequence 4
Step 1: IMP => Xanthosine 5'-phosphate. IMP + NAD+ + H2O <=> Xanthosine 5'-phosphate + NADH + H+ (R01130, EC 1.1.1.205). Catalysed by IMP dehydrogenase: guaB (NBZ79_12615).
Step 2: Xanthosine 5'-phosphate => GMP. ATP + Xanthosine 5'-phosphate + Ammonia <=> AMP + Diphosphate + GMP (R01230, EC 6.3.5.2). Catalysed by GMP synthase (glutamine-hydrolysing): guaA (NBZ79_12600), NBZ79_16855. Alternatively: ATP + Xanthosine 5'-phosphate + L-Glutamine + H2O <=> AMP + Diphosphate + GMP + L-Glutamate (R01231, EC 6.3.5.2). Catalysed by GMP synthase (glutamine-hydrolysing): guaA, NBZ79_16855.
Step 3: GMP <=> GDP. ATP + GMP <=> ADP + GDP (R00332, EC 2.7.4.8). Catalysed by guanylate kinase: gmk (NBZ79_12440).
Step 4: GDP <=> GTP. ATP + GDP <=> ADP + GTP (R00330, EC 2.7.4.6). Catalysed by nucleoside-diphosphate kinase: ndk (NBZ79_12385).

## Reaction sequence 5
Step 1: IMP => N6-(1,2-Dicarboxyethyl)-AMP. GTP + IMP + L-Aspartate <=> GDP + Orthophosphate + N6-(1,2-Dicarboxyethyl)-AMP (R01135, EC 6.3.4.4). Catalysed by adenylosuccinate synthase: NBZ79_06960.
Step 2: N6-(1,2-Dicarboxyethyl)-AMP => AMP. N6-(1,2-Dicarboxyethyl)-AMP <=> Fumarate + AMP (R01083, EC 4.3.2.2). Catalysed by adenylosuccinate lyase: purB.
Step 3: AMP <=> ADP. ATP + AMP <=> 2 ADP (R00127, EC 2.7.4.3). Catalysed by adenylate kinase: NBZ79_13800.
Step 4: ADP <=> ATP. ATP + NDP <=> ADP + Nucleoside triphosphate (R00331, EC 2.7.4.6). Catalysed by nucleoside-diphosphate kinase: ndk.

## Reaction sequence 6
Step 1: ADP => dADP. dADP + Thioredoxin disulfide + H2O <=> Thioredoxin + ADP (R02017, EC 1.17.4.1). Catalysed by ribonucleoside-diphosphate reductase alpha chain: NBZ79_07915, NBZ79_09780, NBZ79_18105; ribonucleoside-diphosphate reductase beta chain: NBZ79_07920.
Step 2: dADP <=> dATP. ATP + dADP <=> ADP + dATP (R01137, EC 2.7.4.6). Catalysed by nucleoside-diphosphate kinase: ndk.
Step 3: New starting compound: GDP => dGDP. dGDP + Thioredoxin disulfide + H2O <=> GDP + Thioredoxin (R02019, EC 1.17.4.1). Catalysed by ribonucleoside-diphosphate reductase alpha chain: NBZ79_07915, NBZ79_09780, NBZ79_18105; ribonucleoside-diphosphate reductase beta chain: NBZ79_07920.
Step 4: dGDP <=> dGTP. ATP + dGDP <=> ADP + dGTP (R01857, EC 2.7.4.6). Catalysed by nucleoside-diphosphate kinase: ndk.
Step 5: New starting compound: CDP => dCDP. dCDP + Thioredoxin disulfide + H2O <=> Thioredoxin + CDP (R02024, EC 1.17.4.1). Catalysed by ribonucleoside-diphosphate reductase alpha chain: NBZ79_07915, NBZ79_09780, NBZ79_18105; ribonucleoside-diphosphate reductase beta chain: NBZ79_07920.
Step 6: dCDP => dCTP. ATP + dCDP <=> ADP + dCTP (R02326, EC 2.7.4.6). Catalysed by nucleoside-diphosphate kinase: ndk.
Step 7: New starting compound: UDP => dUDP. dUDP + Thioredoxin disulfide + H2O <=> Thioredoxin + UDP (R02018, EC 1.17.4.1). Catalysed by ribonucleoside-diphosphate reductase alpha chain: NBZ79_07915, NBZ79_09780, NBZ79_18105; ribonucleoside-diphosphate reductase beta chain: NBZ79_07920.
Step 8: dUDP => dUTP. ATP + dUDP <=> ADP + dUTP (R02331, EC 2.7.4.6). Catalysed by nucleoside-diphosphate kinase: ndk.

## Reaction sequence 7
Step 1: GMP => Guanosine. GMP + H2O <=> Guanosine + Orthophosphate (R01227, EC 3.1.3.5). Catalysed by 5'-nucleotidase: NBZ79_07600; 5'/3'-nucleotidase: surE.
Step 2: Guanosine <=> Guanine. Guanosine + Orthophosphate <=> Guanine + alpha-D-Ribose 1-phosphate (R02147, EC 2.4.2.1). Catalysed by purine-nucleoside phosphorylase: NBZ79_04990; purine-nucleoside/S-methyl-5'-thioadenosine phosphorylase / adenosine deaminase: pgeF.
Step 3: Guanine => Xanthine. Guanine + H2O <=> Xanthine + Ammonia (R01676, EC 3.5.4.3). Catalysed by guanine deaminase: guaD (NBZ79_01865).
Step 4: Xanthine => Urate. Reaction R02103 (xdhA, xdhB), as in step 1 of reaction sequence 2.

## Further reactions
D-Ribose 5-phosphate => 5-Phospho-alpha-D-ribose 1-diphosphate. ATP + D-Ribose 5-phosphate <=> AMP + 5-Phospho-alpha-D-ribose 1-diphosphate (R01049, EC 2.7.6.1). Catalysed by ribose-phosphate pyrophosphokinase: NBZ79_05120.
1-(5'-Phosphoribosyl)-5-amino-4-imidazolecarboxamide <=> 5-Amino-4-imidazolecarboxyamide. 1-(5'-Phosphoribosyl)-5-amino-4-imidazolecarboxamide + Diphosphate <=> 5-Amino-4-imidazolecarboxyamide + 5-Phospho-alpha-D-ribose 1-diphosphate (R04378, EC 2.4.2.7). Catalysed by adenine phosphoribosyltransferase: NBZ79_05055.
AMP => Adenine. AMP + H2O <=> Adenine + D-Ribose 5-phosphate (R00182, EC 3.2.2.4). Catalysed by AMP nucleosidase: NBZ79_19385.
Adenine => Hypoxanthine. Adenine + H2O <=> Hypoxanthine + Ammonia (R01244, EC 3.5.4.2). Catalysed by adenine deaminase: NBZ79_04665.
Hypoxanthine => IMP. IMP + Diphosphate <=> Hypoxanthine + 5-Phospho-alpha-D-ribose 1-diphosphate (R01132, EC 2.4.2.8). Catalysed by hypoxanthine phosphoribosyltransferase: hpt (NBZ79_18070).
Adenine <=> Deoxyadenosine. Deoxyadenosine + Orthophosphate <=> Adenine + 2-Deoxy-D-ribose 1-phosphate (R02557, EC 2.4.2.1). Catalysed by purine-nucleoside phosphorylase: NBZ79_04990.
dAMP <=> dADP. ATP + dAMP <=> ADP + dADP (R01547, EC 2.7.4.3). Catalysed by adenylate kinase: NBZ79_13800.
dAMP <=> Deoxyadenosine. dAMP + H2O <=> Deoxyadenosine + Orthophosphate (R02088, EC 3.1.3.5). Catalysed by 5'-nucleotidase: NBZ79_07600; 5'/3'-nucleotidase: surE.
Deoxyadenosine => Deoxyinosine. Deoxyadenosine + H2O <=> Deoxyinosine + Ammonia (R02556, EC 3.5.4.4). Catalysed by adenosine deaminase: add.
Deoxyinosine <=> Hypoxanthine. Deoxyinosine + Orthophosphate <=> Hypoxanthine + 2-Deoxy-D-ribose 1-phosphate (R02748, EC 2.4.2.1). Catalysed by purine-nucleoside phosphorylase: NBZ79_04990.
AMP <=> Adenine. AMP + Diphosphate <=> Adenine + 5-Phospho-alpha-D-ribose 1-diphosphate (R00190, EC 2.4.2.7). Catalysed by adenine phosphoribosyltransferase: NBZ79_05055.
Adenosine <=> Adenine. Adenosine + Orthophosphate <=> Adenine + alpha-D-Ribose 1-phosphate (R01561, EC 2.4.2.1). Catalysed by purine-nucleoside phosphorylase: NBZ79_04990; purine-nucleoside/S-methyl-5'-thioadenosine phosphorylase / adenosine deaminase: pgeF.
Xanthine => Xanthosine 5'-phosphate. Xanthosine 5'-phosphate + Diphosphate <=> Xanthine + 5-Phospho-alpha-D-ribose 1-diphosphate (R02142, EC 2.4.2.22, 2.4.2.8). Catalysed by hypoxanthine phosphoribosyltransferase: hpt; xanthine phosphoribosyltransferase: gpt (NBZ79_14515).
Xanthosine 5'-phosphate => Xanthosine. Xanthosine 5'-phosphate + H2O <=> Xanthosine + Orthophosphate (R02719, EC 3.1.3.5). Catalysed by 5'-nucleotidase: NBZ79_07600; 5'/3'-nucleotidase: surE.
Xanthosine <=> Xanthine. Xanthosine + Orthophosphate <=> Xanthine + alpha-D-Ribose 1-phosphate (R02297, EC 2.4.2.1). Catalysed by purine-nucleoside phosphorylase: NBZ79_04990.
(S)-Ureidoglycolate <=> Urea + Glyoxylate. (S)-Ureidoglycolate <=> Glyoxylate + Urea (R00776, EC 4.3.2.3). Catalysed by ureidoglycolate lyase: NBZ79_04735.
Oxamate => Oxalate + Ammonia. Oxamate + H2O <=> Oxalate + Ammonia (R11617, EC 3.5.1.126). Catalysed by oxamate amidohydrolase: NBZ79_06120.
ATP => AMP. ATP + H2O <=> AMP + Diphosphate (R00087, EC 3.6.1.9). Catalysed by nucleoside triphosphate diphosphatase: mazG (NBZ79_10250).
ATP => 3',5'-Cyclic AMP. ATP <=> 3',5'-Cyclic AMP + Diphosphate (R00089, EC 4.6.1.1). Catalysed by adenylate cyclase: NBZ79_03635, NBZ79_03640, NBZ79_05650, NBZ79_06180, NBZ79_13325, NBZ79_14780, NBZ79_15420, NBZ79_15730, NBZ79_17655, NBZ79_18530, NBZ79_18595, NBZ79_19145.
3',5'-Cyclic AMP => AMP. 3',5'-Cyclic AMP + H2O <=> AMP (R00191, EC 3.1.4.53). Catalysed by 3',5'-cyclic-AMP phosphodiesterase: NBZ79_12315.
Guanine => GMP. GMP + Diphosphate <=> Guanine + 5-Phospho-alpha-D-ribose 1-diphosphate (R01229, EC 2.4.2.22, 2.4.2.8). Catalysed by hypoxanthine phosphoribosyltransferase: hpt; xanthine phosphoribosyltransferase: gpt.
dGTP => dGMP. dGTP + H2O <=> dGMP + Diphosphate (R01855, EC 3.6.1.-). Catalysed by XTP/dITP diphosphohydrolase: rdgB (NBZ79_18445).
dGMP <=> Deoxyguanosine. dGMP + H2O <=> Deoxyguanosine + Orthophosphate (R01968, EC 3.1.3.5). Catalysed by 5'-nucleotidase: NBZ79_07600; 5'/3'-nucleotidase: surE.
dGMP <=> dGDP. ATP + dGMP <=> ADP + dGDP (R02090, EC 2.7.4.8). Catalysed by guanylate kinase: gmk.
N6-Succino-2-amino-2'-deoxyadenylate => dZMP. N6-Succino-2-amino-2'-deoxyadenylate <=> dZMP + Fumarate (R12851, EC 4.3.2.2). Catalysed by adenylosuccinate lyase: purB.
dZMP => dZDP. dZMP + ATP <=> dZDP + ADP (R12852, EC 2.7.4.8). Catalysed by guanylate kinase: gmk.
dZDP => dZTP. dZDP + ATP <=> dZTP + ADP (R12853, EC 2.7.4.6). Catalysed by nucleoside-diphosphate kinase: ndk.
Deoxyguanosine <=> Guanine. Deoxyguanosine + Orthophosphate <=> Guanine + 2-Deoxy-D-ribose 1-phosphate (R01969, EC 2.4.2.1). Catalysed by purine-nucleoside phosphorylase: NBZ79_04990.
dGTP => Deoxyguanosine. dGTP + H2O <=> Deoxyguanosine + Triphosphate (R01856, EC 3.1.5.1). Catalysed by dGTPase: NBZ79_16520.
GTP => GMP. GTP + H2O <=> GMP + Diphosphate (R00426, EC 3.6.1.9). Catalysed by nucleoside triphosphate diphosphatase: mazG.
GTP => Guanosine 3'-diphosphate 5'-triphosphate. ATP + GTP <=> AMP + Guanosine 3'-diphosphate 5'-triphosphate (R00429, EC 2.7.6.5). Catalysed by GTP diphosphokinase / guanosine-3',5'-bis(diphosphate) 3'-diphosphatase: NBZ79_11570.
Guanosine 3'-diphosphate 5'-triphosphate <=> Guanosine 3',5'-bis(diphosphate). Guanosine 3'-diphosphate 5'-triphosphate + H2O <=> Guanosine 3',5'-bis(diphosphate) + Orthophosphate (R03409, EC 3.6.1.11, 3.6.1.40). Catalysed by exopolyphosphatase / guanosine-5'-triphosphate,3'-diphosphate pyrophosphatase: NBZ79_09760, NBZ79_12625.
Guanosine 3',5'-bis(diphosphate) <=> GDP. Guanosine 3',5'-bis(diphosphate) + H2O <=> GDP + Diphosphate (R00336, EC 3.1.7.2). Catalysed by GTP diphosphokinase / guanosine-3',5'-bis(diphosphate) 3'-diphosphatase: NBZ79_11570.
GTP => 3',5'-Cyclic GMP. GTP <=> 3',5'-Cyclic GMP + Diphosphate (R00434, EC 4.6.1.1). Catalysed by adenylate cyclase: NBZ79_03635, NBZ79_03640, NBZ79_05650, NBZ79_06180, NBZ79_13325, NBZ79_14780, NBZ79_15420, NBZ79_15730, NBZ79_17655, NBZ79_18530, NBZ79_18595, NBZ79_19145.
IDP <=> ITP. ATP + IDP <=> ADP + ITP (R00722, EC 2.7.4.6). Catalysed by nucleoside-diphosphate kinase: ndk.
ITP => IMP. ITP + H2O <=> IMP + Diphosphate (R00720, EC 3.6.1.66). Catalysed by XTP/dITP diphosphohydrolase: rdgB; nucleoside triphosphate diphosphatase: mazG.
alpha-D-Ribose 1-phosphate <=> D-Ribose 5-phosphate (R01057, EC 5.4.2.7). Catalysed by phosphopentomutase: NBZ79_04970.
XTP => Xanthosine 5'-phosphate. XTP + H2O <=> Xanthosine 5'-phosphate + Diphosphate (R02720, EC 3.6.1.66). Catalysed by XTP/dITP diphosphohydrolase: rdgB.
dIDP <=> dITP. ATP + dIDP <=> ADP + dITP (R03530, EC 2.7.4.6). Catalysed by nucleoside-diphosphate kinase: ndk.
dITP => 2'-Deoxyinosine 5'-phosphate. dITP + H2O <=> 2'-Deoxyinosine 5'-phosphate + Diphosphate (R03531, EC 3.6.1.66). Catalysed by XTP/dITP diphosphohydrolase: rdgB.
2',3'-Cyclic AMP => 3'-AMP. 2',3'-Cyclic AMP + H2O <=> 3'-AMP (R03537, EC 3.1.4.16). Catalysed by 2',3'-cyclic-nucleotide 2'-phosphodiesterase: NBZ79_06840.
3'-AMP => Adenosine. 3'-AMP + H2O <=> Adenosine + Orthophosphate (R01562, EC 3.1.3.6). Catalysed by 5'/3'-nucleotidase: surE.
2',3'-Cyclic GMP => Guanosine 3'-phosphate. 2',3'-Cyclic GMP + H2O <=> Guanosine 3'-phosphate (R05135, EC 3.1.4.16). Catalysed by 2',3'-cyclic-nucleotide 2'-phosphodiesterase: NBZ79_06840.
Guanosine 3'-phosphate => Guanosine. Guanosine 3'-phosphate + H2O <=> Guanosine + Orthophosphate (R02148, EC 3.1.3.6). Catalysed by 5'/3'-nucleotidase: surE.
Sulfate => Adenylyl sulfate. ATP + Sulfate <=> Diphosphate + Adenylyl sulfate (R00529, EC 2.7.7.4). Catalysed by bifunctional enzyme CysN/CysC: cysN (NBZ79_08260); sulfate adenylyltransferase subunit 2: cysD (NBZ79_08265).
Adenylyl sulfate => 3'-Phosphoadenylyl sulfate. ATP + Adenylyl sulfate <=> ADP + 3'-Phosphoadenylyl sulfate (R00509, EC 2.7.1.25). Catalysed by bifunctional enzyme CysN/CysC: cysN.

This pathway is Purine metabolism - Sneathiella marina.
KEGG pathway snea00230
Class: Metabolism > Nucleotide metabolism

## Modules complete in this genome
De novo purine biosynthesis, PRPP + glutamine => IMP (M00048)
Adenine ribonucleotide biosynthesis, IMP => ADP,ATP (M00049)
Guanine ribonucleotide biosynthesis, IMP => GDP,GTP (M00050)
Deoxyribonucleotide biosynthesis, ADP/GDP/CDP/UDP => dATP/dGTP/dCTP/dUTP (M00053)
PRPP biosynthesis, ribose-5P => PRPP (M00005)
Purine degradation, xanthine => urea (M00546)
Guanine ribonucleotide degradation, GMP => Urate (M00959)
Adenine ribonucleotide degradation, AMP => Urate (M00958)
